Organism: Prosthecochloris vibrioformis. Proteins placed by automatic annotation (unreviewed entries).

Member: D-alanine--D-alanine ligase (EC 6.3.2.4). Genes: ddl (FGF68_03810, A0A5C4S2J8)
  2 D-alanine + ATP = D-alanyl-D-alanine + ADP + phosphate + H(+) [RHEA:11224]
Member: UDP-N-acetylmuramate dehydrogenase (EC 1.3.1.98). Genes: murB (FGF68_00380, A0A5C4S4S1)
  UDP-N-acetyl-alpha-D-muramate + NADP(+) = UDP-N-acetyl-3-O-(1-carboxyvinyl)-alpha-D-glucosamine + NADPH + H(+) [RHEA:12248]
Member: glutamate racemase (EC 5.1.1.3). Genes: murI (FGF68_02105, A0A5C4S3D6)
  L-glutamate = D-glutamate [RHEA:12813]
Member: UDP-N-acetylmuramoyl-L-alanine--D-glutamate ligase (EC 6.3.2.9). Genes: murD (FGF68_00360, A0A5C4S426)
  UDP-N-acetyl-alpha-D-muramoyl-L-alanine + D-glutamate + ATP = UDP-N-acetyl-alpha-D-muramoyl-L-alanyl-D-glutamate + ADP + phosphate + H(+) [RHEA:16429]
Member: UDP-N-acetylglucosamine 1-carboxyvinyltransferase (EC 2.5.1.7). Genes: murA (FGF68_08395, A0A5C4RZU4)
  phosphoenolpyruvate + UDP-N-acetyl-alpha-D-glucosamine = UDP-N-acetyl-3-O-(1-carboxyvinyl)-alpha-D-glucosamine + phosphate [RHEA:18681]
Member: UDP-N-acetylmuramate--L-alanine ligase (EC 6.3.2.8). Genes: murC (FGF68_00375, A0A5C4S3T5)
  UDP-N-acetyl-alpha-D-muramate + L-alanine + ATP = UDP-N-acetyl-alpha-D-muramoyl-L-alanine + ADP + phosphate + H(+) [RHEA:23372]
Member: UDP-N-acetylmuramoyl-L-alanyl-D-glutamate--2,6-diaminopimelate ligase (EC 6.3.2.13). Genes: murE (FGF68_00345, A0A5C4S3F3)
  UDP-N-acetyl-alpha-D-muramoyl-L-alanyl-D-glutamate + meso-2,6-diaminopimelate + ATP = UDP-N-acetyl-alpha-D-muramoyl-L-alanyl-gamma-D-glutamyl-meso-2,6-diaminopimelate + ADP + phosphate + H(+) [RHEA:23676]
Member: peptidoglycan glycosyltransferase (EC 2.4.99.28). Genes: rodA (FGF68_02130, A0A5C4S462)
  [GlcNAc-(1->4)-Mur2Ac(oyl-L-Ala-gamma-D-Glu-L-Lys-D-Ala-D-Ala)](n)-di-trans,octa-cis-undecaprenyl diphosphate + beta-D-GlcNAc-(1->4)-Mur2Ac(oyl-L-Ala-gamma-D-Glu-L-Lys-D-Ala-D-Ala)-di-trans,octa-cis-undecaprenyl diphosphate = [GlcNAc-(1->4)-Mur2Ac(oyl-L-Ala-gamma-D-Glu-L-Lys-D-Ala-D-Ala)](n+1)-di-trans,octa-cis-undecaprenyl diphosphate + di-trans,octa-cis-undecaprenyl diphosphate + H(+) [RHEA:23708]
Member: UDP-N-acetylmuramoyl-tripeptide--D-alanyl-D-alanine ligase (EC 6.3.2.10). Genes: murF (FGF68_00350, A0A5C4S2E7)
  D-alanyl-D-alanine + UDP-N-acetyl-alpha-D-muramoyl-L-alanyl-gamma-D-glutamyl-meso-2,6-diaminopimelate + ATP = UDP-N-acetyl-alpha-D-muramoyl-L-alanyl-gamma-D-glutamyl-meso-2,6-diaminopimeloyl-D-alanyl-D-alanine + ADP + phosphate + H(+) [RHEA:28374]
Member: phospho-N-acetylmuramoyl-pentapeptide-transferase (EC 2.7.8.13). Genes: mraY (FGF68_00355, A0A5C4S2N6)
  UDP-N-acetyl-alpha-D-muramoyl-L-alanyl-gamma-D-glutamyl-meso-2,6-diaminopimeloyl-D-alanyl-D-alanine + di-trans,octa-cis-undecaprenyl phosphate = di-trans,octa-cis-undecaprenyl diphospho-N-acetyl-alpha-D-muramoyl-L-alanyl-D-glutamyl-meso-2,6-diaminopimeloyl-D-alanyl-D-alanine + UMP [RHEA:28386]
Member: undecaprenyldiphospho-muramoylpentapeptide beta-N-acetylglucosaminyltransferase (EC 2.4.1.227). Genes: murG (FGF68_00370, A0A5C4S2W0)
  di-trans,octa-cis-undecaprenyl diphospho-N-acetyl-alpha-D-muramoyl-L-alanyl-D-glutamyl-meso-2,6-diaminopimeloyl-D-alanyl-D-alanine + UDP-N-acetyl-alpha-D-glucosamine = di-trans,octa-cis-undecaprenyl diphospho-[N-acetyl-alpha-D-glucosaminyl-(1->4)]-N-acetyl-alpha-D-muramoyl-L-alanyl-D-glutamyl-meso-2,6-diaminopimeloyl-D-alanyl-D-alanine + UDP + H(+) [RHEA:31227]
Other members. Genes: FGF68_01680 (A0A5C4S374)

Pathway: peptidoglycan biosynthesis (cell wall biogenesis) in Prosthecochloris vibrioformis.
